Protoheme biosynthesis in Robertmurraya kyonggiensis

Class: Porphyrin-containing compound metabolism. Proteins placed by automatic annotation (unreviewed entries).

Member: coproporphyrinogen III oxidase (coproporphyrin-forming) (EC 1.3.3.15). Genes: hemY (FA727_01130, A0A4V5P1G5)
  coproporphyrinogen III + 3 O2 = coproporphyrin III + 3 H2O2 [RHEA:43436]
Member: coproporphyrin ferrochelatase (EC 4.99.1.9). Genes: hemH (FA727_01125, A0A4U1D6D7)
  Fe-coproporphyrin III + 2 H(+) = coproporphyrin III + Fe(2+) [RHEA:49572]
